FAD biosynthesis in Streptococcus pluranimalium

Class: Cofactor biosynthesis. Proteins placed by automatic annotation (unreviewed entries).

Sub-pathway: FAD from FMN
Step 1 of 1: FAD synthase (EC 2.7.7.2); riboflavin kinase (EC 2.7.1.26). Genes: C0J00_05370 (A0A2L0D4F3)
  FMN + ATP + H(+) = FAD + diphosphate [RHEA:17237]
  riboflavin + ATP = FMN + ADP + H(+) [RHEA:14357]
